(R,R)-butane-2,3-diol biosynthesis in Bifidobacterium cebidarum

Class: Polyol metabolism. Proteins placed by automatic annotation (unreviewed entries).

Sub-pathway: (R,R)-butane-2,3-diol from pyruvate
Step 2 of 3: acetolactate decarboxylase (EC 4.1.1.5). Genes: F7D08_0283 (A0A6I1GS57)
  (2S)-2-acetolactate + H(+) = (R)-acetoin + CO2 [RHEA:21580]
